Organism: Oreotrochilus melanogaster. Proteins placed by automatic annotation (unreviewed entries).

Member: alkylglycerone-phosphate synthase (EC 2.5.1.26). Genes: Agps_0 (OREMEL_R01917, A0A7L3N5P7), Agps_2 (OREMEL_R01919, A0A7L3N5Q6), Agps_1 (OREMEL_R01918, A0A7L3NCI1)
  a long chain fatty alcohol + a 1-acylglycerone 3-phosphate = a 1-O-alkylglycerone 3-phosphate + a long-chain fatty acid + H(+) [RHEA:36171]

Pathway: ether lipid biosynthesis (glycerolipid metabolism) in Oreotrochilus melanogaster.
